A KEGG organism pathway
Organism: Amycolatopsis sp. YIM 10 (Prokaryotes > Bacteria > Actinomycetota > Amycolatopsis)
Derived from the reference map by orthology, which does not show that the pathway is active here.

Reaction sequence 1:
(1) L-Glutamate => N-Acetyl-L-glutamate. Acetyl-CoA + L-Glutamate <=> CoA + N-Acetyl-L-glutamate (R00259, EC 2.3.1.1). Catalysed by amino-acid N-acetyltransferase: argA (YIM_35770); glutamate N-acetyltransferase / amino-acid N-acetyltransferase: argJ (YIM_31490); N-acetylglutamate synthase: YIM_42550.
(2) N-Acetyl-L-glutamate => N-Acetyl-L-glutamate 5-phosphate. ATP + N-Acetyl-L-glutamate <=> ADP + N-Acetyl-L-glutamate 5-phosphate (R02649, EC 2.7.2.8). Catalysed by acetylglutamate kinase: argB (YIM_31485).
(3) N-Acetyl-L-glutamate 5-phosphate => N-Acetyl-L-glutamate 5-semialdehyde. N-Acetyl-L-glutamate 5-semialdehyde + Orthophosphate + NADP+ <=> N-Acetyl-L-glutamate 5-phosphate + NADPH + H+ (R03443, EC 1.2.1.38). Catalysed by N-acetyl-gamma-glutamyl-phosphate reductase: argC (YIM_31495).
(4) N-Acetyl-L-glutamate 5-semialdehyde => N-Acetylornithine. N-Acetylornithine + 2-Oxoglutarate <=> N-Acetyl-L-glutamate 5-semialdehyde + L-Glutamate (R02283, EC 2.6.1.11). Catalysed by acetylornithine/N-succinyldiaminopimelate aminotransferase: argD1 (YIM_31480).
(5) N-Acetylornithine => L-Ornithine. N-Acetylornithine + H2O <=> Acetate + L-Ornithine (R00669, EC 3.5.1.16). Catalysed by acetylornithine deacetylase: YIM_23405. Alternatively: N-Acetylornithine + L-Glutamate <=> L-Ornithine + N-Acetyl-L-glutamate (R02282, EC 2.3.1.35). Catalysed by glutamate N-acetyltransferase / amino-acid N-acetyltransferase: argJ.

Reaction sequence 2:
(1) Ammonia => L-Glutamine. ATP + L-Glutamate + Ammonia <=> ADP + Orthophosphate + L-Glutamine (R00253, EC 6.3.1.2). Catalysed by glutamine synthetase: glnA3 (YIM_10570), glnA1 (YIM_06610), glnA2 (YIM_06655), puuA (YIM_30760), glnA4 (YIM_30935).
(2) L-Glutamine => Carbamoyl phosphate. 2 ATP + L-Glutamine + HCO3- + H2O <=> 2 ADP + Orthophosphate + L-Glutamate + Carbamoyl phosphate (R00575, EC 6.3.5.5). Catalysed by carbamoyl-phosphate synthase large subunit: carB (YIM_17845); carbamoyl-phosphate synthase small subunit: carA2 (YIM_17840).
(3) Carbamoyl phosphate => L-Citrulline. Carbamoyl phosphate + L-Ornithine <=> Orthophosphate + L-Citrulline (R01398, EC 2.1.3.3). Catalysed by ornithine carbamoyltransferase: argF1 (YIM_22900), argF4 (YIM_32365), argF2 (YIM_25760), argF3 (YIM_31475).
(4) L-Citrulline => N-(L-Arginino)succinate. ATP + L-Citrulline + L-Aspartate <=> AMP + Diphosphate + N-(L-Arginino)succinate (R01954, EC 6.3.4.5). Catalysed by argininosuccinate synthase: argG (YIM_37585).
(5) N-(L-Arginino)succinate => L-Arginine. N-(L-Arginino)succinate <=> Fumarate + L-Arginine (R01086, EC 4.3.2.1). Catalysed by argininosuccinate lyase: argH (YIM_31465).
(6) L-Arginine => CO2 + Ammonia. L-Arginine + 2 H2O <=> L-Ornithine + CO2 + 2 Ammonia (R13308, EC 3.5.3.27). Catalysed by arginine dihydrolase: YIM_44970, YIM_37965.

Further reactions:
  N-Acetyl-L-citrulline => L-Citrulline. N-Acetyl-L-citrulline + H2O <=> Acetate + L-Citrulline (R09107, EC 3.5.1.16). Catalysed by acetylornithine deacetylase: YIM_23405.
  L-Arginine => L-Ornithine + Urea. L-Arginine + H2O <=> L-Ornithine + Urea (R00551, EC 3.5.3.1). Catalysed by arginase: arg (YIM_37940), rocF2 (YIM_39780), rocF1 (YIM_09150).
  L-Glutamate <=> Ammonia. L-Glutamate + NAD+ + H2O <=> 2-Oxoglutarate + Ammonia + NADH + H+ (R00243, EC 1.4.1.2, 1.4.1.3). Catalysed by glutamate dehydrogenase (NAD(P)+): gdhA (YIM_27670); glutamate dehydrogenase: gdh (YIM_39105).
  L-Glutamate <=> Ammonia. L-Glutamate + NADP+ + H2O <=> 2-Oxoglutarate + Ammonia + NADPH + H+ (R00248, EC 1.4.1.3). Catalysed by glutamate dehydrogenase (NAD(P)+): gdhA.
  L-Arginine <=> L-Citrulline. L-Arginine + H2O <=> L-Citrulline + Ammonia (R00552, EC 3.5.3.6). Catalysed by arginine deiminase: arcA (YIM_00760).
  L-Arginine <=> L-Citrulline. 2 L-Arginine + 3 Reduced flavodoxin + 4 Oxygen <=> 2 L-Citrulline + 2 Nitric oxide + 3 Oxidized flavodoxin + 4 H2O (R11711, EC 1.14.14.47). Catalysed by nitric-oxide synthase, bacterial: nos (YIM_18920).
  L-Glutamine => Ammonia. L-Glutamine + H2O <=> L-Glutamate + Ammonia (R00256, EC 3.5.1.2, 6.3.5.5). Catalysed by carbamoyl-phosphate synthase large subunit: carB; carbamoyl-phosphate synthase small subunit: carA2; phosphoribosylformylglycinamidine synthase subunit PurQ / glutaminase: purQ (YIM_46520).
  Urea-1-carboxylate => CO2. Urea-1-carboxylate + H2O <=> 2 CO2 + 2 Ammonia (R00005, EC 3.5.1.54). Catalysed by allophanate hydrolase: atzF2 (YIM_35735).
  Urea => Ammonia + HCO3-. Urea + 2 H2O <=> HCO3- + 2 Ammonia (R13420, EC 3.5.1.5). Catalysed by urease subunit alpha: ureC (YIM_03850); urease subunit beta: ureB1 (YIM_03845); urease subunit gamma: ureA (YIM_03840).
  2-Oxoglutarate => L-Glutamate. L-Aspartate + 2-Oxoglutarate <=> Oxaloacetate + L-Glutamate (R00355, EC 2.6.1.1). Catalysed by aspartate aminotransferase: aspC1 (YIM_25250), YIM_44565.

This pathway is Arginine biosynthesis - Amycolatopsis sp. YIM 10.
KEGG pathway amyy00220
Class: Metabolism > Amino acid metabolism

Modules complete in this genome:
  Ornithine biosynthesis, glutamate => ornithine (M00028)
  Arginine biosynthesis, ornithine => arginine (M00844)
  Ornithine-ammonia cycle (M00978)
